Protein neddylation in Oppiella nova

Class: Protein modification. Proteins placed by automatic annotation (unreviewed entries).

Other members. Genes: ONB1V03_LOCUS8838 (A0A7R9M2J8)
